Organism: Triticum turgidum
Source: MapMan bin assignment (PLAZA 5.0)

Genes assigned to this bin (1):
- TRITD5Bv1G115620

MapMan bin: Lipid metabolism > glycerolipid biosynthesis > phosphatidylethanolamine > mitochondrial phosphatidylserine decarboxylation pathway > phosphatidylserine-transfer-dependent route > UPS2-Mdm35 phospholipid transfer complex > component Mdm35
Identifier: 5.2.4.3.1.1.2
Parent bin: Lipid metabolism > glycerolipid biosynthesis > phosphatidylethanolamine > mitochondrial phosphatidylserine decarboxylation pathway > phosphatidylserine-transfer-dependent route > UPS2-Mdm35 phospholipid transfer complex
